Menaquinone biosynthesis in Salipiger thiooxidans

Class: Quinol/quinone metabolism. Proteins placed by automatic annotation (unreviewed entries).

Sub-pathway: menaquinol from 1,4-dihydroxy-2-naphthoate
Step 2 of 2: demethylmenaquinone methyltransferase (EC 2.1.1.163); 2-methoxy-6-polyprenyl-1,4-benzoquinol methylase (EC 2.1.1.201). Genes: ubiE (SAMN04488105_103219, A0A1G7CL26)
  a 2-demethylmenaquinol + S-adenosyl-L-methionine = a menaquinol + S-adenosyl-L-homocysteine + H(+) [RHEA:42640]
  a 2-methoxy-6-(all-trans-polyprenyl)benzene-1,4-diol + S-adenosyl-L-methionine = a 5-methoxy-2-methyl-3-(all-trans-polyprenyl)benzene-1,4-diol + S-adenosyl-L-homocysteine + H(+) [RHEA:28286]
